Organism: Hordeum vulgare
Source: MapMan bin assignment (PLAZA 5.0)

Phosphatidate phosphatase (2):
Horvu_MOREX_1H01G460400, Horvu_MOREX_4H01G218600

Monogalactosyldiacylglycerol synthase (3):
Horvu_MOREX_6H01G551700, Horvu_MOREX_5H01G370700, Horvu_MOREX_4H01G113800

Digalactosyldiacylglycerol synthase (4):
Horvu_MOREX_2H01G443600, Horvu_MOREX_4H01G139300, Horvu_MOREX_4H01G385200, Horvu_MOREX_4H01G333100

Galactosyltransferase (1):
Horvu_MOREX_4H01G188100

Plastidial UDP-glucose pyrophosphorylase (1):
Horvu_MOREX_1H01G453800

UDP-sulfoquinovose synthase (1):
Horvu_MOREX_1H01G359300

UDP-sulfoquinovose:DAG sulfoquinovosyltransferase (3):
Horvu_MOREX_2H01G390300 Horvu_MOREX_3H01G060700 Horvu_MOREX_4H01G336800

MapMan bin: Lipid metabolism > galactolipid and sulfolipid biosynthesis
Identifier: 5.3
Parent bin: Lipid metabolism
Child terms with annotated genes: Lipid metabolism > galactolipid and sulfolipid biosynthesis > phosphatidate phosphatase (2); Lipid metabolism > galactolipid and sulfolipid biosynthesis > monogalactosyldiacylglycerol synthase (MGD) (3); Lipid metabolism > galactolipid and sulfolipid biosynthesis > digalactosyldiacylglycerol synthase (DGD) (4); Lipid metabolism > galactolipid and sulfolipid biosynthesis > galactolipid galactosyltransferase (SFR2) (1); Lipid metabolism > galactolipid and sulfolipid biosynthesis > plastidial UDP-glucose pyrophosphorylase (1); Lipid metabolism > galactolipid and sulfolipid biosynthesis > UDP-sulfoquinovose synthase (1); Lipid metabolism > galactolipid and sulfolipid biosynthesis > UDP-sulfoquinovose:DAG sulfoquinovosyltransferase (3)
